Inorganic Ion Transport and Metabolism in Jannaschia donghaensis CECT 7802
Subsystem of EMBL GEMs Jannaschia donghaensis CECT 7802, a genome-scale metabolic model of Jannaschia donghaensis CECT 7802. It holds 23 reactions and 23 genes.
The model file names no subsystems; reactions are grouped by the subsystem or pathway that their identifiers have in BiGG, VMH, KEGG or MetaCyc, so a group may be only a fragment of its pathway.

- Calcium [cytosol] + Sodium [periplasm] <=> Sodium [cytosol] + Calcium [periplasm]. Calcium / sodium antiporter (1:1), encoded by WP_055084485.1 or WP_055085816.1.
- H+ [cytosol] + 2 Chloride [periplasm] => 2 Chloride [cytosol] + H+ [periplasm]. Chloride transport out via proton antiport (2:1) (periplasm), no gene assigned.
- Co2+ [periplasm] => Co2+ [cytosol]. Cobalt transport in via permease (no H+), no gene assigned.
- Cu2+ [periplasm] => Cu2+ [cytosol]. Copper transport in via permease (no H+), no gene assigned.
- ATP [cytosol] + H2O [cytosol] + Fe2+ [periplasm] => ADP [cytosol] + Fe2+ [cytosol] + H+ [cytosol] + Phosphate [cytosol]. Iron (II) transport via ABC system (periplasm), encoded by WP_055086401.1.
- ATP [cytosol] + H2O [cytosol] + Fe3+ [periplasm] => ADP [cytosol] + Fe3+ [cytosol] + H+ [cytosol] + Phosphate [cytosol]. Iron (III) transport via ABC system (periplasm to cytoplasm) (EC 3.6.3.30), encoded by WP_055082798.1 and WP_055086161.1 and WP_055086586.1.
- ATP [cytosol] + H2O [cytosol] + Fe-enterobactin [periplasm] => ADP [cytosol] + Fe-enterobactin [cytosol] + H+ [cytosol] + Phosphate [cytosol]. Fe-enterobactin transport via ABC system (periplasm) (EC 3.6.3.34), no gene assigned.
- 2 Fe-enterobactin + Reduced FMN => 2 Enterochelin + 2 Fe2+ + FMN + 2 H+ in the cytosol. Fe-enterobactin reduction (Fe(III)-unloading), no gene assigned.
- Enterochelin [periplasm] + H+ [periplasm] => H+ [cytosol] + Enterochelin [extracellular space]. Enterochelin transport (secretion periplasm), encoded by WP_083481241.1.
- ATP [cytosol] + H2O [cytosol] + Magnesium [periplasm] => ADP [cytosol] + H+ [cytosol] + Magnesium [cytosol] + Phosphate [cytosol]. Magnesium (Mg+2) ABC transporter (ubtake, periplasm) (EC 3.6.3.2), encoded by WP_055085608.1 or WP_055085817.1.
- ATP [cytosol] + H2O [cytosol] + Mn2+ [periplasm] => ADP [cytosol] + H+ [cytosol] + Mn2+ [cytosol] + Phosphate [cytosol]. Manganese Mn2 transport via ABC system periplasm (EC 3.6.3.35), encoded by WP_055085176.1 and WP_055085178.1 and WP_055085180.1 and WP_055085182.1.
- ATP [cytosol] + H2O [cytosol] + Molybdate [periplasm] => ADP [cytosol] + H+ [cytosol] + Molybdate [cytosol] + Phosphate [cytosol]. Molybdate transport via ABC system (periplasm) (EC 3.6.3.29), no gene assigned.
- Sodium [cytosol] + 2 H+ [periplasm] => 2 H+ [cytosol] + Sodium [periplasm]. Sodium proton antiporter (H:NA is 2) (periplasm), encoded by WP_055085680.1.
- Sodium [cytosol] + H+ [periplasm] => H+ [cytosol] + Sodium [periplasm]. Sodium transport out via proton antiport (cytoplasm to periplasm), encoded by WP_055086143.1 or WP_055087048.1.
- Ammonium [periplasm] <=> Ammonium [cytosol]. Ammonia reversible transport (periplasm), spontaneous (no gene).
- H+ [periplasm] + Nitrite [periplasm] <=> H+ [cytosol] + Nitrite [cytosol]. Nitrite transport in via proton symport, reversible (periplasm), encoded by WP_055082506.1.
- ATP [cytosol] + H2O [cytosol] + Salmochelin-S4-Fe-III [periplasm] => ADP [cytosol] + H+ [cytosol] + Phosphate [cytosol] + Salmochelin-S4-Fe-III [cytosol]. Salmochelin S4 Fe III transport via ABC system periplasm, no gene assigned.
- Reduced FMN + 2 Salmochelin-S4-Fe-III => 2 Fe2+ + FMN + 2 H+ + 2 Salmochelin-S4 in the cytosol. Salmochelin S4 Fe III reduction Fe III unloading, no gene assigned.
- H+ [periplasm] + Salmochelin-S4 [periplasm] => H+ [cytosol] + Salmochelin-S4 [extracellular space]. Salmochelin S4 transport secretion periplasm, no gene assigned.
- ATP [cytosol] + H2O [cytosol] + Sulfate [periplasm] => ADP [cytosol] + H+ [cytosol] + Phosphate [cytosol] + Sulfate [cytosol]. Sulfate transport via ABC system (periplasm) (EC 3.6.3.25), no gene assigned.
- ATP [cytosol] + H2O [cytosol] + Zinc [periplasm] => ADP [cytosol] + H+ [cytosol] + Phosphate [cytosol] + Zinc [cytosol]. Zinc (Zn+2) transport via ABC system (periplasm) (EC 3.6.3.5), encoded by WP_055084144.1 and WP_055084148.1 and WP_083481069.1.
- H+ [periplasm] + Potassium [periplasm] => H+ [cytosol] + Potassium [cytosol]. Potassium transport in via proton symport (periplasm), encoded by WP_055086380.1 or (WP_055085477.1 and WP_055086380.1).
- Potassium [cytosol] + H+ [periplasm] => H+ [cytosol] + Potassium [periplasm]. Potassium transport out via proton antiport (periplasm), encoded by WP_055085171.1 or WP_055087048.1.

Genes: WP_055084485.1, WP_055085816.1, WP_055086401.1, WP_055082798.1, WP_055086161.1, WP_055086586.1, WP_083481241.1, WP_055086380.1, WP_055085477.1, WP_055085171.1, WP_055087048.1, WP_055085608.1, WP_055085817.1, WP_055085176.1, WP_055085178.1, WP_055085180.1, WP_055085182.1, WP_055085680.1, WP_055086143.1, WP_055082506.1, WP_055084144.1, WP_055084148.1, WP_083481069.1